Organism: Hordeum vulgare
Source: MapMan bin assignment (PLAZA 5.0)

Genes assigned to this bin (1):
- Horvu_MOREX_1H01G362100

MapMan bin: Vesicle trafficking > post-Golgi trafficking > clathrin coated vesicle (CCV) machinery > AP-3 cargo adaptor complex > medium subunit mu (AP3M)
Identifier: 22.3.1.4.3
Parent bin: Vesicle trafficking > post-Golgi trafficking > clathrin coated vesicle (CCV) machinery > AP-3 cargo adaptor complex
